Hopanoid biosynthesis in Entomobacter blattae

Class: Secondary metabolite biosynthesis. Proteins placed by automatic annotation (unreviewed entries).

Other members. Genes: shc (JGUZn3_04090, A0A7H1NPE9)
